Organism: Paraphoma chrysanthemicola. Proteins placed by automatic annotation (unreviewed entries).

Sub-pathway: protoheme from protoporphyrin-IX
Step 1 of 1: protoporphyrin ferrochelatase (EC 4.98.1.1). Genes: FB567DRAFT_153685 (A0A8K0QYH3)
  heme b + 2 H(+) = protoporphyrin IX + Fe(2+) [RHEA:22584]

Pathway: protoheme biosynthesis (porphyrin-containing compound metabolism) in Paraphoma chrysanthemicola.
